Pathway: hypertension pathway
Species: Ictidomys tridecemlineatus
Database: Rat Genome Database Pathway Ontology annotations
Description: Hypertension, high arterial blood pressure: various criteria for its threshold have been suggested, ranging from 140 mm Hg systolic and 90 mm Hg diastolic to as high as 200 mm Hg systolic and 110 mm Hg diastolic. Hypertension may have no known cause (essential or idiopathic h.) or be associated with other primary diseases (secondary h.).
Identifier: PW:0000021
Parent terms: is a cardiovascular system disease pathway
Evidence codes: ISO sequence orthology

Genes annotated directly (4):
- Hmox1 (heme oxygenase 1): ISO PMID:16830363
- Lox (lysyl oxidase): ISO PMID:24127
- Sod2 (superoxide dismutase 2): ISO PMID:16716903
- Sod1 (superoxide dismutase 1): ISO PMID:16716903
